Protein biosynthesis > aminoacyl-tRNA synthetase activities > glutamyl-tRNA-dependent amidotransferase complex > component GatC
Triticum turgidum, MapMan bin assignment (PLAZA 5.0)

Identifier: 17.2.8.3
Parent bin: Protein biosynthesis > aminoacyl-tRNA synthetase activities > glutamyl-tRNA-dependent amidotransferase complex

Genes assigned to this bin (1):
- GATC
